MapMan bin: Protein modification > acetylation > NatA N-terminal acetylase complex > auxiliary component NAA15
Species: Lotus japonicus
Database: MapMan bin assignment (PLAZA 5.0)
Identifier: 18.2.1.2
Parent bin: Protein modification > acetylation > NatA N-terminal acetylase complex

Genes assigned to this bin (2):
- Lj3g0020255
- Lj3g0010300
